One subsystem of Hypericibacter-adhaerens (paromita98/RECONSTRUCTION-OF-GENOME-SCALE-METABOLIC-MODEL), a genome-scale metabolic model of Hypericibacter adhaerens: 5 reactions and 8 genes.

reaction | equation | compartment | EC | gene rule | PMID
3-Oxopropanoate:NAD+ oxidoreductase (decarboxylating, CoA-acetylating) | NAD + CoA + 3-Oxopropanoate → CO2 + NADH + Acetyl-CoA | cytosol | 1.2.1.18 | NZ_CP042582_1_1453642_1452203 | -
3-Oxopropanoate:NADP+ oxidoreductase (decarboxylating, CoA-acetylating) | NADP + CoA + 3-Oxopropanoate → CO2 + NADPH + Acetyl-CoA | cytosol | 1.2.1.18 | NZ_CP042582_1_1453642_1452203 | -
3-oxopropanoate:NADP+ oxidoreductase (CoA-malonylating) | NADP + CoA + 3-Oxopropanoate ⇌ H+ + NADPH + Malonyl-CoA | cytosol | 1.2.1.18 | NZ_CP042582_1_1453642_1452203 | -
L-Alanine:3-oxopropanoate aminotransferase | L-Alanine + 3-Oxopropanoate ⇌ Pyruvate + beta-Alanine | cytosol | 2.6.1.18 | NZ_CP042582_1_1344838_1346121 or NZ_CP042582_1_2061379_2060078 or NZ_CP042582_1_2664959_2666338 or NZ_CP042582_1_3052807_3054156 or NZ_CP042582_1_3054209_3055579 or NZ_CP042582_1_4176602_4177951 or NZ_CP042582_1_4968118_4969377 | -
L-Alanine:3-oxopropanoate aminotransferase | L-Alanine + 3-Oxo-2-methylpropanoate ⇌ Pyruvate + L-3-Amino-isobutyrate | cytosol | 2.6.1.18 | NZ_CP042582_1_1344838_1346121 or NZ_CP042582_1_2061379_2060078 or NZ_CP042582_1_2664959_2666338 or NZ_CP042582_1_3052807_3054156 or NZ_CP042582_1_3054209_3055579 or NZ_CP042582_1_4176602_4177951 or NZ_CP042582_1_4968118_4969377 | -

Genes: NZ_CP042582_1_1453642_1452203, NZ_CP042582_1_1344838_1346121, NZ_CP042582_1_2061379_2060078, NZ_CP042582_1_2664959_2666338, NZ_CP042582_1_3052807_3054156, NZ_CP042582_1_3054209_3055579, NZ_CP042582_1_4176602_4177951, NZ_CP042582_1_4968118_4969377

Subsystem: beta-alanine degradation II